Organism: Solanum lycopersicum
Source: MapMan bin assignment (PLAZA 5.0)

Genes assigned to this bin (2):
- LOC101263791 (65-kDa microtubule-associated protein 1-like)
- LOC101055514 (Hop-interacting protein THI016)

MapMan bin: Cell cycle organisation > cytokinesis > phragmoplast microtubule organization > microtubule-associated protein (MAP65-2)
Identifier: 13.4.3.6
Parent bin: Cell cycle organisation > cytokinesis > phragmoplast microtubule organization
